Organism: Brassica rapa ssp. Pekinensis
Source: ChinesecabbageCyc enzyme list, placed on PMN pathways by enzyme name (computationally predicted pathway/genome database)

Reactions in order:
1. a [glycerolipid]-linoleate + 2 reduced ferredoxin [iron-sulfur] cluster + dioxygen + 2 H+ => a [glycerolipid]-α-linolenate + 2 oxidized ferredoxin [iron-sulfur] cluster + 2 H2O (EC 1.14.19.35)
   enzyme: linolenoyl-lipid 15-desaturase, encoded by BRAA03G015880.3.5C, BRAA03G035210.3.5C, BRAA04G022510.3.5C, BRAA05G014520.3.5C, BRAA05G036720.3.5C, BRAA05G036730.3.5C, BRAA01G040910.3.5C, BRAA02G001800.3.5C
2. a [glycerolipid]-linoleate + 2 ferrocytochrome b5 + dioxygen + 2 H+ => a [glycerolipid]-α-linolenate + 2 ferricytochrome b5 + 2 H2O (EC 1.14.19.25)
   enzyme: linolenoyl-lipid 15-desaturase, encoded by BRAA03G015880.3.5C, BRAA03G035210.3.5C, BRAA04G022510.3.5C, BRAA05G014520.3.5C, BRAA05G036720.3.5C, BRAA05G036730.3.5C, BRAA01G040910.3.5C, BRAA02G001800.3.5C

Genes (8): BRAA03G015880.3.5C, BRAA03G035210.3.5C, BRAA04G022510.3.5C, BRAA05G014520.3.5C, BRAA05G036720.3.5C, BRAA05G036730.3.5C, BRAA01G040910.3.5C, BRAA02G001800.3.5C

Pathway name: α-linolenate biosynthesis I (plants and red algae)

Identifier: PWY-5997
Pathway class: α-Linolenate Biosynthesis
Linked pathways: a [glycerolipid]-α-linolenate -> arachidonate biosynthesis I (6-desaturase, lower eukaryotes)
Evidence in the reference record: computational

Summary (from the reference record of this pathway):
General Background α-linolenate (often refferred to as simply linolenate) is a polyunsaturated fatty acid (18:3) that is an important constituent of plant membranes. It is also known as an ω-3 fatty acid, referring to the position of the first double bond from the methyl end of the fatty acid. Seed oils are the richest sources of α-linolenate, especially those of rapeseed (canola), soybeans, walnuts, flaxseed (Linseed), perilla, chia and hemp. It is also common in the lipids that are found in thylakoid membranes in the green leaves of broadleaf plants, and in cyanobacteria and alga [PMID 4621688, 414660]. α-linolenate is an essential fatty acid for animals, and is considered an essential dietary requirement for all mammals. About This Pathway In all plant tissues, the major glycerolipids are first synthesized using only palmityl (16:0) and oleoyl (18:1) acyl groups, the products of the plastidic saturated fatty acid synthesis (see palmitate biosynthesis II (bacteria and plants), stearate biosynthesis II (plants) and oleate biosynthesis I (plants)). Subsequent desaturation of the fatty acids to the highly unsaturated forms typical of the membranes of plant cells is carried while they are already attached to lipids. Most of the oleoyl-[acp] is released from the [acp]-moiety and exported from the plastid to the endoplasmic reticulum (ER), and is converted to oleoyl-CoA in the process by the plastidic acyl-CoA synthetase. The oleoyl-CoA is incorporated into lipids, forming a 1,2-diacyl-sn-glycerol-3-phosphate, a diacylglycerol, and a phosphatidylcholine. Further desaturation of the oleoyl groups to linoleoyl groups in the ER occurrs while incorporated into lipids. The first step, which produces a lipid linoleoyl group, is catalyzed by the fatty acyl Δ15 desaturase (endoplasmic reticulum), encoded by the FAD2 gene. The second step, which produces a lipid α-linolenoyl group, is catalyzed by the FAD3-encoded fatty acyl Δ15 desaturase (endoplasmic reticulum). A smaller portion of the oleoyl-[acp] molecules can be incorporated into a 1,2-diacyl-sn-glycerol-3-phosphate and a diacylglycerol within the chloroplast. In this case, the desaturation to a lipid linoleoyl group occurs by a plastidic desaturase, which is encoded by the FAD6 gene, and further desaturation into a lipid α-linolenoyl group is catalyzed by two plastidic desaturases, encoded by the FAD7 and FAD8 genes [PMID 12232435, 11814526].
